Organism: Apilactobacillus ozensis DSM 23829 = JCM 17196. Proteins placed by automatic annotation (unreviewed entries).

Member: N-acetylglucosaminyldiphosphoundecaprenol N-acetyl-beta-D-mannosaminyltransferase (EC 2.4.1.187). Genes: FD06_GL001090 (A0A0R2B372)
  UDP-N-acetyl-alpha-D-mannosamine + N-acetyl-alpha-D-glucosaminyl-di-trans,octa-cis-undecaprenyl diphosphate = N-acetyl-beta-D-mannosaminyl-(1->4)-N-acetyl-alpha-D-glucosaminyl di-trans,octa-cis-undecaprenyl diphosphate + UDP + H(+) [RHEA:16053]

Pathway: teichoic acid biosynthesis (cell wall biogenesis) in Apilactobacillus ozensis DSM 23829 = JCM 17196.
